Organism: Grallaria varia. Proteins placed by automatic annotation (unreviewed entries).

Sub-pathway: serotonin from L-tryptophan
Step 1 of 2: tryptophan 5-monooxygenase (EC 1.14.16.4). Genes: Tph1 (GRAVAR_R14090, A0A7K8ZP40), Tph2 (GRAVAR_R08184, A0A7K9AA36)
  (6R)-L-erythro-5,6,7,8-tetrahydrobiopterin + L-tryptophan + O2 = 5-hydroxy-L-tryptophan + (4aS,6R)-4a-hydroxy-L-erythro-5,6,7,8-tetrahydrobiopterin [RHEA:16709]

Pathway: serotonin biosynthesis (aromatic compound metabolism) in Grallaria varia.
